Prephenate biosynthesis in Streptomyces inhibens

Class: Metabolic intermediate biosynthesis. Proteins placed by automatic annotation (unreviewed entries).

Other members. Genes: DY245_18320 (A0A371Q2L5)
